A KEGG organism pathway
Organism: Phasianus colchicus (Ring-necked pheasant) (Eukaryotes > Animals > Birds > Galliformes)
Projected from a reference pathway through KEGG orthologs, so not all of it need apply to this organism.

[Reactions]
- L-Cysteine => 3-Sulfino-L-alanine. L-Cysteine + Oxygen <=> 3-Sulfino-L-alanine (R00893, EC 1.13.11.20). Catalysed by cysteine dioxygenase: CDO1 (116236226).
- L-Cysteate => Taurine. L-Cysteate <=> Taurine + CO2 (R01682, EC 4.1.1.15, 4.1.1.29). Catalysed by glutamate decarboxylase: GAD1 (116232868), GAD2 (116243286); sulfinoalanine decarboxylase / aspartate 1-decarboxylase: GADL1 (116227124), CSAD (116234928).
- Taurine => 5-L-Glutamyl-taurine. (5-L-Glutamyl)-peptide + Taurine <=> Peptide + 5-L-Glutamyl-taurine (R01687, EC 2.3.2.2). Catalysed by gamma-glutamyltranspeptidase / glutathione hydrolase: GGT7 (116236860); gamma-glutamyltranspeptidase / glutathione hydrolase / leukotriene-C4 hydrolase: GGT1 (116228470), GGT5 (116228471).
- Taurine => Taurocholate. Choloyl-CoA + Taurine <=> CoA + Taurocholate (R03720, EC 2.3.1.65). Catalysed by bile acid-CoA:amino acid N-acyltransferase: 116242919.
- 3-Sulfino-L-alanine => Hypotaurine. 3-Sulfino-L-alanine <=> Hypotaurine + CO2 (R02466, EC 4.1.1.15, 4.1.1.29). Catalysed by glutamate decarboxylase: GAD1, GAD2; sulfinoalanine decarboxylase / aspartate 1-decarboxylase: GADL1, CSAD.
- Hypotaurine => Taurine. Hypotaurine + NADPH + H+ + Oxygen <=> Taurine + NADP+ + H2O (R12959, EC 1.8.1.-). Catalysed by dimethylaniline monooxygenase (N-oxide forming) / hypotaurine monooxygenase: 116230371, 116230489, 116230508.
- Cysteamine => Hypotaurine. Cysteamine + Oxygen <=> Hypotaurine (R02467, EC 1.13.11.19). Catalysed by cysteamine dioxygenase: ADO (116235106).

Name of this pathway: Taurine and hypotaurine metabolism - Phasianus colchicus (Ring-necked pheasant)
KEGG pathway pcoc00430
Class: Metabolism > Metabolism of other amino acids
